Tricarboxylic acid cycle in Actinoplanes lutulentus

Class: Carbohydrate metabolism. Proteins placed by automatic annotation (unreviewed entries).

Sub-pathway: (S)-malate from fumarate
Step 1 of 1: fumarate hydratase (EC 4.2.1.2). Genes: fumC (B0I29_117228, A0A327Z3P3), fumC (B0I29_10672, A0A327ZBK5)
  (S)-malate = fumarate + H2O [RHEA:12460]

Sub-pathway: isocitrate from oxaloacetate
Step 1 of 2: citrate synthase (unknown stereospecificity) (EC 2.3.3.16); citrate (Si)-synthase (EC 2.3.3.1). Genes: B0I29_102512 (A0A327ZIA8)
  oxaloacetate + acetyl-CoA + H2O = citrate + CoA + H(+) [RHEA:16845]
Step 2 of 2: aconitate hydratase (EC 4.2.1.3). Genes: B0I29_107216 (A0A327ZHA9)
  citrate = D-threo-isocitrate [RHEA:10336]

Sub-pathway: succinyl-CoA from 2-oxoglutarate (dehydrogenase route)
Step 1 of 1: dihydrolipoyllysine-residue succinyltransferase (EC 2.3.1.61); oxoglutarate dehydrogenase (succinyl-transferring) (EC 1.2.4.2). Genes: B0I29_113191 (A0A327Z6E6)
  N(6)-[(R)-dihydrolipoyl]-L-lysyl-[protein] + succinyl-CoA = N(6)-[(R)-S(8)-succinyldihydrolipoyl]-L-lysyl-[protein] + CoA [RHEA:15213]
  N(6)-[(R)-lipoyl]-L-lysyl-[protein] + 2-oxoglutarate + H(+) = N(6)-[(R)-S(8)-succinyldihydrolipoyl]-L-lysyl-[protein] + CO2 [RHEA:12188]

Sub-pathway: succinate from succinyl-CoA (ligase route)
Step 1 of 1: succinate--CoA ligase (ADP-forming) (EC 6.2.1.5); succinate--CoA ligase (GDP-forming) (EC 6.2.1.4). Genes: sucD (B0I29_103409, A0A327ZGV3), sucC (B0I29_103410, A0A327ZM24)
  succinate + ATP + CoA = succinyl-CoA + ADP + phosphate [RHEA:17661]
  GTP + succinate + CoA = succinyl-CoA + GDP + phosphate [RHEA:22120]

Not placed at a step:
Other members. Genes: B0I29_121144 (A0A327Z0X0), B0I29_121145 (A0A327Z2D8), B0I29_12752 (A0A327Z2M1), B0I29_11624 (A0A327Z3R5), B0I29_114182 (A0A327Z7I8)
